Organism: Arabidopsis thaliana
Source: MapMan bin assignment (MapMan store resource 532)

Genes assigned to this bin (6):
- AFP1 (ABI five binding protein)
- AFP2 (ABI five binding protein 2)
- AFP3 (ABI five binding protein 3)
- AT3G07255 (nuclear transport factor 2/RNA recognition motif protein)
- NINJA (Putative interactor of JAZ)
- TMAC2 (AFP2 (ABI five-binding protein 2) family protein)

MapMan bin: RNA biosynthesis > transcriptional regulation > transcriptional repression > transcriptional co-repressor (AFP/NINJA)
Identifier: 15.5.51.3
Parent bin: RNA biosynthesis > transcriptional regulation > transcriptional repression
